L-tryptophan degradation via kynurenine pathway in Pelusios castaneus

Class: Amino-acid degradation. Proteins placed by automatic annotation (unreviewed entries).

Sub-pathway: L-kynurenine from L-tryptophan
Step 1 of 2: tryptophan 2,3-dioxygenase (EC 1.13.11.11). Genes: TDO2 (A0A8C8RRD3)
  L-tryptophan + O2 = N-formyl-L-kynurenine [RHEA:24536]
Step 2 of 2: arylformamidase (EC 3.5.1.9). Genes: AFMID (A0A8C8VL48)
  N-formyl-L-kynurenine + H2O = L-kynurenine + formate + H(+) [RHEA:13009]
